1-deoxy-D-xylulose 5-phosphate biosynthesis in Leptospira harrisiae

Class: Metabolic intermediate biosynthesis. Proteins placed by automatic annotation (unreviewed entries).

Sub-pathway: 1-deoxy-D-xylulose 5-phosphate from D-glyceraldehyde 3-phosphate and pyruvate
Step 1 of 1: 1-deoxy-D-xylulose-5-phosphate synthase (EC 2.2.1.7). Genes: dxs (CH364_13680, A0A2N0AHN9)
  D-glyceraldehyde 3-phosphate + pyruvate + H(+) = 1-deoxy-D-xylulose 5-phosphate + CO2 [RHEA:12605]
